Regulon: LOC_Os06g23650 targets
Species: Oryza sativa Japonica Group
Database: PlantRegMap

Genes with the motif in their promoter (638):
ChrSy.fgenesh.gene.21, ChrSy.fgenesh.gene.22, ChrUn.fgenesh.gene.46, CSB, LOC_Os01g02230, LOC_Os01g02770, LOC_Os01g02810, LOC_Os01g04270, LOC_Os01g04880, LOC_Os01g06160, LOC_Os01g06410, LOC_Os01g06420, LOC_Os01g07376, LOC_Os01g08370, LOC_Os01g09600, LOC_Os01g11360, LOC_Os01g14020, LOC_Os01g14720, LOC_Os01g14780, LOC_Os01g15830, LOC_Os01g19280, LOC_Os01g21220, LOC_Os01g22620, LOC_Os01g22630, LOC_Os01g23110,
LOC_Os01g23440, LOC_Os01g23760, LOC_Os01g23770, LOC_Os01g26970, LOC_Os01g27440, LOC_Os01g27820, LOC_Os01g31730, LOC_Os01g32940, LOC_Os01g34780, LOC_Os01g35090, LOC_Os01g35160, LOC_Os01g35390, LOC_Os01g35480, LOC_Os01g35740, LOC_Os01g36180, LOC_Os01g37250, LOC_Os01g37970, LOC_Os01g38244, LOC_Os01g38790, LOC_Os01g39380, LOC_Os01g40150, LOC_Os01g40290, LOC_Os01g40360, LOC_Os01g40790, LOC_Os01g41430,
LOC_Os01g41460, LOC_Os01g41565, LOC_Os01g41660, LOC_Os01g42490, LOC_Os01g43510, LOC_Os01g45210, LOC_Os01g45250, LOC_Os01g45360, LOC_Os01g48300, LOC_Os01g48430, LOC_Os01g50680, LOC_Os01g51400, LOC_Os01g52470, LOC_Os01g54890, LOC_Os01g54950, LOC_Os01g56580, LOC_Os01g56710, LOC_Os01g57270, LOC_Os01g57450, LOC_Os01g58690, LOC_Os01g66330, LOC_Os01g69130, LOC_Os01g70670, LOC_Os01g73662, LOC_Os01g73960,
LOC_Os02g01210, LOC_Os02g01360, LOC_Os02g01570, LOC_Os02g02260, LOC_Os02g04970, LOC_Os02g05290, LOC_Os02g06320, LOC_Os02g07290, LOC_Os02g07540, LOC_Os02g10040, LOC_Os02g10440, LOC_Os02g12040, LOC_Os02g12350, LOC_Os02g16940, LOC_Os02g17500, LOC_Os02g17570, LOC_Os02g18000, LOC_Os02g19420, LOC_Os02g19700, LOC_Os02g21780, LOC_Os02g27370, LOC_Os02g28790, LOC_Os02g29070, LOC_Os02g31180, LOC_Os02g33280,
LOC_Os02g33640, LOC_Os02g33840, LOC_Os02g33890, LOC_Os02g35830, LOC_Os02g35890, LOC_Os02g36890, LOC_Os02g37120, LOC_Os02g38270, LOC_Os02g40310, LOC_Os02g40370, LOC_Os02g42290, LOC_Os02g44108, LOC_Os02g44460, LOC_Os02g50390, LOC_Os02g50400, LOC_Os02g50450, LOC_Os02g51810, LOC_Os02g52990, LOC_Os02g53240, LOC_Os02g55260, LOC_Os02g55270, LOC_Os02g57000, LOC_Os02g58040, LOC_Os02g58710, LOC_Os03g01960,
LOC_Os03g02970, LOC_Os03g03250, LOC_Os03g03390, LOC_Os03g04040, LOC_Os03g04780, LOC_Os03g05030, LOC_Os03g05990, LOC_Os03g07060, LOC_Os03g10140, LOC_Os03g12370, LOC_Os03g13030, LOC_Os03g14500, LOC_Os03g17310, LOC_Os03g17420, LOC_Os03g19640, LOC_Os03g21710, LOC_Os03g24090, LOC_Os03g24530, LOC_Os03g25130, LOC_Os03g25140, LOC_Os03g25960, LOC_Os03g26390, LOC_Os03g29650, LOC_Os03g31650, LOC_Os03g33319,
LOC_Os03g34290, LOC_Os03g35620, LOC_Os03g35630, LOC_Os03g35690, LOC_Os03g36650, LOC_Os03g38810, LOC_Os03g40220, LOC_Os03g41810, LOC_Os03g43060, LOC_Os03g45370, LOC_Os03g47930, LOC_Os03g48030, LOC_Os03g49530, LOC_Os03g50050, LOC_Os03g52530, LOC_Os03g52560, LOC_Os03g55600, LOC_Os03g55734, LOC_Os03g55740, LOC_Os03g55980, LOC_Os03g56572, LOC_Os03g56660, LOC_Os03g57370, LOC_Os03g61790, LOC_Os04g01010,
LOC_Os04g01210, LOC_Os04g02500, LOC_Os04g03930, LOC_Os04g03940, LOC_Os04g05020, LOC_Os04g05210, LOC_Os04g05630, LOC_Os04g05670, LOC_Os04g06620, LOC_Os04g07010, LOC_Os04g07020, LOC_Os04g07040, LOC_Os04g07300, LOC_Os04g08250, LOC_Os04g09284, LOC_Os04g09690, LOC_Os04g10180, LOC_Os04g10200, LOC_Os04g10850, LOC_Os04g11200, LOC_Os04g11890, LOC_Os04g12720, LOC_Os04g12950, LOC_Os04g12970, LOC_Os04g13030,
LOC_Os04g13040, LOC_Os04g14670, LOC_Os04g14920, LOC_Os04g15610, LOC_Os04g15630, LOC_Os04g16370, LOC_Os04g16390, LOC_Os04g16550, LOC_Os04g16560, LOC_Os04g19290, LOC_Os04g19900, LOC_Os04g19920, LOC_Os04g21140, LOC_Os04g21350, LOC_Os04g21400, LOC_Os04g22510, LOC_Os04g23020, LOC_Os04g23060, LOC_Os04g23180, LOC_Os04g24030, LOC_Os04g24040, LOC_Os04g24590, LOC_Os04g26530, LOC_Os04g27240, LOC_Os04g28630,
LOC_Os04g29640, LOC_Os04g30640, LOC_Os04g30760, LOC_Os04g31440, LOC_Os04g33830, LOC_Os04g41960, LOC_Os04g42100, LOC_Os04g43400, LOC_Os04g43840, LOC_Os04g43970, LOC_Os04g45050, LOC_Os04g45200, LOC_Os04g45690, LOC_Os04g45821, LOC_Os04g46200, LOC_Os04g49790, LOC_Os04g49800, LOC_Os04g51009, LOC_Os04g52550, LOC_Os04g53280, LOC_Os04g53290, LOC_Os04g53720, LOC_Os04g59180, LOC_Os05g02340, LOC_Os05g02860,
LOC_Os05g04420, LOC_Os05g04520, LOC_Os05g04980, LOC_Os05g05000, LOC_Os05g05780, LOC_Os05g05880, LOC_Os05g06290, LOC_Os05g07540, LOC_Os05g13550, LOC_Os05g13740, LOC_Os05g15290, LOC_Os05g15350, LOC_Os05g15970, LOC_Os05g15990, LOC_Os05g16700, LOC_Os05g17820, LOC_Os05g18930, LOC_Os05g19150, LOC_Os05g20350, LOC_Os05g24250, LOC_Os05g24340, LOC_Os05g24960, LOC_Os05g26060, LOC_Os05g26660, LOC_Os05g26740,
LOC_Os05g26890, LOC_Os05g28570, LOC_Os05g29790, LOC_Os05g30270, LOC_Os05g30570, LOC_Os05g30820, LOC_Os05g30860, LOC_Os05g31440, LOC_Os05g32050, LOC_Os05g32830, LOC_Os05g35300, LOC_Os05g35430, LOC_Os05g40350, LOC_Os05g41850, LOC_Os05g43000, LOC_Os05g43990, LOC_Os05g44390, LOC_Os05g44460, LOC_Os05g44660, LOC_Os05g46130, LOC_Os05g46190, LOC_Os05g46395, LOC_Os05g46570, LOC_Os05g46660, LOC_Os05g48416,
LOC_Os05g48790, LOC_Os05g50000, LOC_Os05g50020, LOC_Os05g50210, LOC_Os05g50220, LOC_Os05g50280, LOC_Os06g01090, LOC_Os06g06520, LOC_Os06g07140, LOC_Os06g09820, LOC_Os06g09890, LOC_Os06g12290, LOC_Os06g12380, LOC_Os06g12450, LOC_Os06g12710, LOC_Os06g14120, LOC_Os06g14140, LOC_Os06g14590, LOC_Os06g14610, LOC_Os06g16070, LOC_Os06g16440, LOC_Os06g21000, LOC_Os06g22460, LOC_Os06g22770, LOC_Os06g23180,
LOC_Os06g23460, LOC_Os06g23560, LOC_Os06g27480, LOC_Os06g27750, LOC_Os06g27930, LOC_Os06g28124, LOC_Os06g29030, LOC_Os06g29760, LOC_Os06g31589, LOC_Os06g31600, LOC_Os06g32870, LOC_Os06g33280, LOC_Os06g33840, LOC_Os06g33890, LOC_Os06g34240, LOC_Os06g34400, LOC_Os06g34610, LOC_Os06g34870, LOC_Os06g35460, LOC_Os06g36110, LOC_Os06g37720, LOC_Os06g37740, LOC_Os06g38420, LOC_Os06g39470, LOC_Os06g41780,
LOC_Os06g45300, LOC_Os06g45520, LOC_Os06g46030, LOC_Os06g47120, LOC_Os06g47130, LOC_Os06g47380, LOC_Os06g48360, LOC_Os06g48450, LOC_Os06g48470, LOC_Os06g49490, LOC_Os06g50250, LOC_Os06g50270, LOC_Os06g50410, LOC_Os06g50659, LOC_Os06g50789, LOC_Os06g50809, LOC_Os06g51380, LOC_Os07g03120, LOC_Os07g04570, LOC_Os07g04580, LOC_Os07g04590, LOC_Os07g04620, LOC_Os07g04810, LOC_Os07g06274, LOC_Os07g06380,
LOC_Os07g06760, LOC_Os07g07840, LOC_Os07g08040, LOC_Os07g08690, LOC_Os07g11070, LOC_Os07g11130, LOC_Os07g13680, LOC_Os07g14230, LOC_Os07g17184, LOC_Os07g17680, LOC_Os07g20440, LOC_Os07g20600, LOC_Os07g22680, LOC_Os07g22940, LOC_Os07g23070, LOC_Os07g24150, LOC_Os07g24760, LOC_Os07g25090, LOC_Os07g26300, LOC_Os07g26790, LOC_Os07g27680, LOC_Os07g27720, LOC_Os07g30580, LOC_Os07g35180, LOC_Os07g37260,
LOC_Os07g38100, LOC_Os07g41730, LOC_Os07g43220, LOC_Os07g44540, LOC_Os07g44740, LOC_Os07g44760, LOC_Os07g45020, LOC_Os07g45064, LOC_Os07g45420, LOC_Os07g45650, LOC_Os07g45930, LOC_Os07g46130, LOC_Os07g46270, LOC_Os07g47100, LOC_Os07g47740, LOC_Os07g48120, LOC_Os07g48480, LOC_Os07g48550, LOC_Os08g02560, LOC_Os08g02570, LOC_Os08g03220, LOC_Os08g03230, LOC_Os08g05120, LOC_Os08g05930, LOC_Os08g05960,
LOC_Os08g06290, LOC_Os08g06478, LOC_Os08g07220, LOC_Os08g08000, LOC_Os08g08770, LOC_Os08g09370, LOC_Os08g10060, LOC_Os08g10160, LOC_Os08g12390, LOC_Os08g12810, LOC_Os08g13540, LOC_Os08g13620, LOC_Os08g13750, LOC_Os08g15300, LOC_Os08g15350, LOC_Os08g15570, LOC_Os08g19114, LOC_Os08g19320, LOC_Os08g19330, LOC_Os08g19440, LOC_Os08g22610, LOC_Os08g23210, LOC_Os08g24270, LOC_Os08g24650, LOC_Os08g24870,
LOC_Os08g24990, LOC_Os08g27280, LOC_Os08g27320, LOC_Os08g28170, LOC_Os08g28460, LOC_Os08g28540, LOC_Os08g29124, LOC_Os08g29930, LOC_Os08g29940, LOC_Os08g33220, LOC_Os08g33260, LOC_Os08g37530, LOC_Os08g37640, LOC_Os08g39170, LOC_Os08g40450, LOC_Os08g41489, LOC_Os08g41890, LOC_Os08g42580, LOC_Os08g43530, LOC_Os09g01340, LOC_Os09g01530, LOC_Os09g01560, LOC_Os09g01570, LOC_Os09g01850, LOC_Os09g02190,
LOC_Os09g02430, LOC_Os09g04420, LOC_Os09g04520, LOC_Os09g06880, LOC_Os09g08650, LOC_Os09g08870, LOC_Os09g09500, LOC_Os09g09680, LOC_Os09g09870, LOC_Os09g11040, LOC_Os09g11100, LOC_Os09g14680, LOC_Os09g15830, LOC_Os09g16670, LOC_Os09g16980, LOC_Os09g17500, LOC_Os09g20760, LOC_Os09g21100, LOC_Os09g21610, LOC_Os09g21970, LOC_Os09g22120, LOC_Os09g22280, LOC_Os09g22360, LOC_Os09g23120, LOC_Os09g27550,
LOC_Os09g27760, LOC_Os09g28340, LOC_Os09g28850, LOC_Os09g30280, LOC_Os09g30494, LOC_Os09g32260, LOC_Os09g32590, LOC_Os09g32920, LOC_Os09g32930, LOC_Os09g37580, LOC_Os09g37780, LOC_Os09g37800, LOC_Os09g39290, LOC_Os09g39320, LOC_Os09g39720, LOC_Os10g01360, LOC_Os10g04240, LOC_Os10g04860, LOC_Os10g06420, LOC_Os10g06720, LOC_Os10g07626, LOC_Os10g09680, LOC_Os10g10810, LOC_Os10g10830, LOC_Os10g11910,
LOC_Os10g12232, LOC_Os10g13400, LOC_Os10g13480, LOC_Os10g13980, LOC_Os10g14950, LOC_Os10g17250, LOC_Os10g19130, LOC_Os10g19898, LOC_Os10g22240, LOC_Os10g24740, LOC_Os10g26920, LOC_Os10g30660, LOC_Os10g32080, LOC_Os10g33010, LOC_Os10g33460, LOC_Os10g33800, LOC_Os10g33954, LOC_Os10g37280, LOC_Os10g37700, LOC_Os10g38340, LOC_Os10g39000, LOC_Os10g39090, LOC_Os10g40150, LOC_Os10g42999, LOC_Os11g04330,
LOC_Os11g04954, LOC_Os11g04960, LOC_Os11g05000, LOC_Os11g05930, LOC_Os11g07710, LOC_Os11g07730, LOC_Os11g10840, LOC_Os11g11620, LOC_Os11g12100, LOC_Os11g12400, LOC_Os11g13510, LOC_Os11g14680, LOC_Os11g15090, LOC_Os11g15710, LOC_Os11g19830, LOC_Os11g21850, LOC_Os11g21860, LOC_Os11g21880, LOC_Os11g22750, LOC_Os11g25100, LOC_Os11g26010, LOC_Os11g27620, LOC_Os11g28550, LOC_Os11g28700, LOC_Os11g28710,
LOC_Os11g28730, LOC_Os11g28770, LOC_Os11g28850, LOC_Os11g29430, LOC_Os11g32100, LOC_Os11g33070, LOC_Os11g34090, LOC_Os11g38450, LOC_Os11g39320, LOC_Os11g40070, LOC_Os11g41760, LOC_Os11g42320, LOC_Os11g43370, LOC_Os11g44070, LOC_Os11g44600, LOC_Os11g45750, LOC_Os11g47240, LOC_Os11g47840, LOC_Os12g01730, LOC_Os12g02720, LOC_Os12g04710, LOC_Os12g05480, LOC_Os12g09620, LOC_Os12g10090, LOC_Os12g11020,
LOC_Os12g11840, LOC_Os12g14260, LOC_Os12g14900, LOC_Os12g16460, LOC_Os12g17200, LOC_Os12g17740, LOC_Os12g17860, LOC_Os12g20210, LOC_Os12g21780, LOC_Os12g22810, LOC_Os12g23230, LOC_Os12g23660, LOC_Os12g23920, LOC_Os12g24420, LOC_Os12g24430, LOC_Os12g24990, LOC_Os12g27710, LOC_Os12g28150, LOC_Os12g28190, LOC_Os12g28290, LOC_Os12g29190, LOC_Os12g29610, LOC_Os12g31190, LOC_Os12g31200, LOC_Os12g31340,
LOC_Os12g32040, LOC_Os12g33320, LOC_Os12g33330, LOC_Os12g33390, LOC_Os12g33680, LOC_Os12g33920, LOC_Os12g35200, LOC_Os12g36640, LOC_Os12g37340, LOC_Os12g37350, LOC_Os12g39610, LOC_Os12g39780, NINJA2
